Non-homologous end-joining - Aspergillus puulaauensis
KEGG pathway apuu03450
Organism: Aspergillus puulaauensis (Eukaryotes > Fungi > Ascomycetes > Eurotiomycetes)
Projected from a reference pathway through KEGG orthologs, so not all of it need apply to this organism.
Class: Genetic Information Processing > Replication and repair

Nonhomologous end joining (NHEJ) eliminates DNA double-strand breaks (DSBs) by direct ligation. NHEJ involves binding of the KU heterodimer to double-stranded DNA ends, recruitment of DNA-PKcs (MRX complex in yeast), processing of ends, and recruitment of the DNA ligase IV (LIG4)-XRCC4 complex, which brings about ligation. A recent study shows that bacteria accomplish NHEJ using just two proteins (Ku and DNA ligase), whereas eukaryotes require many factors. NHEJ repairs DSBs at all stages of the cell cycle, bringing about the ligation of two DNA DSBs without the need for sequence homology, and so is error-prone.

## Genes
* FEN1 (APUU_31177A): elongation of fatty acids protein 2 [K04799; EC 3.1.-.-]
* LIG4 (APUU_12060A): DNA ligase (ATP) [K10777; EC 6.5.1.1]
* APUU_41560S: uncharacterized protein [K10777; EC 6.5.1.1]
* MRE11 (APUU_11532S): meiotic recombination [K10865]
* RAD50 (APUU_60268S): DNA repair protein rad50 [K10866; EC 3.6.-.-]
* KU70 (APUU_80113A): ATP-dependent DNA helicase II subunit 1 [K10884]
* KU80 (APUU_70757A): ATP-dependent DNA helicase II subunit 2 [K10885]
* APUU_11621S: uncharacterized protein [K10887; EC 3.1.-.-]
* APUU_50504A: uncharacterized protein [K10981; EC 2.7.7.7]
* APUU_51040A: uncharacterized protein [K10981; EC 2.7.7.7]
